Protein biosynthesis > translation initiation > Pre-Initiation Complex (PIC) module > eIF2 Met-tRNA binding factor activity > eIF2-GDP recycling complex (eIF2B) > component eIF2B-gamma
Magnolia biondii, MapMan bin assignment (PLAZA 5.0)

Identifier: 17.4.1.2.3.3
Parent bin: Protein biosynthesis > translation initiation > Pre-Initiation Complex (PIC) module > eIF2 Met-tRNA binding factor activity > eIF2-GDP recycling complex (eIF2B)

Genes assigned to this bin (1):
- MBI13_g00890_MAGBIO
